RNA biosynthesis > organelle machinery > RNA polymerase activities > plastid-encoded RNA polymerase (PEP) complex > essential co-factor components > lysine N-methyltransferase component PAP7/TAC14
Arabidopsis thaliana, MapMan bin assignment (MapMan store resource 532)

Identifier: 15.6.1.2.2.7
Parent bin: RNA biosynthesis > organelle machinery > RNA polymerase activities > plastid-encoded RNA polymerase (PEP) complex > essential co-factor components

Genes assigned to this bin (1):
- PTAC14 (plastid transcriptionally active 14)
